# Coenzyme metabolism > iron-sulfur cluster assembly machinery > cytosolic CIA system > transfer phase > assembly factor (MMS19)

Organism: Aegilops tauschii
Source: MapMan bin assignment (PLAZA 5.0)

Genes assigned to this bin (1):
- AET7Gv21205100

Identifier: 7.11.3.2.3
Parent bin: Coenzyme metabolism > iron-sulfur cluster assembly machinery > cytosolic CIA system > transfer phase
